A KEGG organism pathway
Organism: Pseudoduganella albidiflava (Prokaryotes > Bacteria > Betaproteobacteria > Pseudoduganella)
Genes are placed on KEGG's reference pathway by orthology. The organism may not use every step.
Only part of this genome's gene assignments is listed here.

Reactions
L-Tyrosine <=> 3-(4-Hydroxyphenyl)pyruvate. L-Tyrosine + 2-Oxoglutarate <=> 3-(4-Hydroxyphenyl)pyruvate + L-Glutamate (R00734, EC 2.6.1.1, 2.6.1.57, 2.6.1.9). Catalysed by aspartate aminotransferase: EYF70_15935; histidinol-phosphate aminotransferase: EYF70_13015, EYF70_21380, EYF70_29870; aromatic-amino-acid transaminase: EYF70_06195.

This pathway is Novobiocin biosynthesis - Pseudoduganella albidiflava.
KEGG pathway mali00401
Class: Metabolism > Biosynthesis of other secondary metabolites
